# Nucleotide metabolism > purines > extracellular ATP > adenosine proton symporter (ENT3)

Organism: Avicennia marina
Source: MapMan bin assignment (PLAZA 5.0)

Genes assigned to this bin (2):
- MSTRG.13173
- MSTRG.14670

Identifier: 6.1.6.3
Parent bin: Nucleotide metabolism > purines > extracellular ATP
